# Protein biosynthesis > ribosome biogenesis > large ribosomal subunit (LSU) > LSU processome > pre-60S ribosomal subunit nuclear assembly > assembly factor (NOP16)

Organism: Olea europaea
Source: MapMan bin assignment (PLAZA 5.0)

Genes assigned to this bin (1):
- Oeu032105.1

Identifier: 17.1.2.2.1.6
Parent bin: Protein biosynthesis > ribosome biogenesis > large ribosomal subunit (LSU) > LSU processome > pre-60S ribosomal subunit nuclear assembly
